Organism: Mus musculus
Source: Rat Genome Database disease ontology annotations
Evidence codes: ISO sequence orthology

Genes annotated directly (1):
- Lrrc32 (leucine rich repeat containing 32): ISO from OMIM; ISO from ClinVar PMID:25741868

Disease: Cleft Palate, Proliferative Retinopathy, and Developmental Delay
Identifier: DOID:9000539
Synonyms: CPPRDD; LRRC32-RELATED CONDITION
Parent terms: is a proliferative diabetic retinopathy; is a cleft palate; is a Developmental Disabilities
